A KEGG organism pathway
Organism: Plutella xylostella (diamondback moth) (Eukaryotes > Animals > Insects > Lepidoptera)
Derived from the reference map by orthology, which does not show that the pathway is active here.

[Reactions]
- Malonyl-[acp] methyl ester => 3-Ketoglutaryl-[acp] methyl ester. Malonyl-[acp] methyl ester + Malonyl-[acyl-carrier protein] <=> 3-Ketoglutaryl-[acp] methyl ester + CO2 + Acyl-carrier protein (R10115, EC 2.3.1.179). Catalysed by 3-oxoacyl-[acyl-carrier-protein] synthase II: LOC105380423 (105380423).
- Glutaryl-[acp] methyl ester => 3-Ketopimeloyl-[acp] methyl ester. Glutaryl-[acp] methyl ester + Malonyl-[acyl-carrier protein] <=> 3-Ketopimeloyl-[acp] methyl ester + CO2 + Acyl-carrier protein (R10119, EC 2.3.1.179). Catalysed by 3-oxoacyl-[acyl-carrier-protein] synthase II: LOC105380423.

This pathway is Biotin metabolism - Plutella xylostella (diamondback moth).
KEGG pathway pxy00780
Class: Metabolism > Metabolism of cofactors and vitamins
